Folate biosynthesis in Rickettsia akari str Hartford
Subsystem of EMBL GEMs Rickettsia akari str Hartford, a genome-scale metabolic model of Rickettsia akari str Hartford. It holds 3 reactions.
The model file names no subsystems; reactions are grouped by the subsystem or pathway that their identifiers have in BiGG, VMH, KEGG or MetaCyc, so a group may be only a fragment of its pathway.

- Dihydroneopterin => Glycolaldehyde + 2 Amino 4 hydroxy 6 hydroxymethyl 7 8 dihydropteridine in the cytosol. Dihydroneopterin aldolase, no gene assigned.
- 4-Aminobenzoate + 2 Amino 4 hydroxy 6 hydroxymethyl 7 8 dihydropteridine => Dihydropteroate + H2O in the cytosol. Dihydropteroate synthase, no gene assigned.
- Chorismate + Ammonium => 4-amino-4-deoxychorismate + H2O in the cytosol. PABB (EC 2.6.1.85), no gene assigned.